Spermidine biosynthesis in Spirochaeta africana DSM 8902

Class: Amine and polyamine biosynthesis. Proteins placed by automatic annotation (unreviewed entries).

Sub-pathway: spermidine from putrescine
Step 1 of 1: spermidine synthase (EC 2.5.1.16). Genes: speE (Spiaf_0897, H9UHJ3)
  S-adenosyl 3-(methylsulfanyl)propylamine + putrescine = S-methyl-5'-thioadenosine + spermidine + H(+) [RHEA:12721]
